A KEGG organism pathway
Organism: Simkania negevensis (Prokaryotes > Bacteria > Chlamydiota > Simkania)
Genes are placed on KEGG's reference pathway by orthology. The organism may not use every step.

Reactions:
- (Z)-But-2-ene-1,2,3-tricarboxylate <=> (2S,3R)-3-Hydroxybutane-1,2,3-tricarboxylate. (2S,3R)-3-Hydroxybutane-1,2,3-tricarboxylate <=> (Z)-But-2-ene-1,2,3-tricarboxylate + H2O (R04425, EC 4.2.1.99). Catalysed by aconitate hydratase A / 2-methylisocitrate dehydratase: acO2 (SNE_A12090).
- Propanoyl phosphate <=> Propanoyl-CoA. Propanoyl-CoA + Orthophosphate <=> Propanoyl phosphate + CoA (R00921, EC 2.3.1.8). Catalysed by phosphate acetyltransferase: SNE_A08570, pta (SNE_A16920).
- Thiamin diphosphate + 2-Oxobutanoate => 2-(alpha-Hydroxypropyl)thiamine diphosphate. 2-Oxobutanoate + Thiamin diphosphate <=> 2-(alpha-Hydroxypropyl)thiamine diphosphate + CO2 (R10996, EC 1.2.4.4). Catalysed by 2-oxoisovalerate dehydrogenase E1 component: bfmBAB (SNE_A05470).
- 2-(alpha-Hydroxypropyl)thiamine diphosphate + Enzyme N6-(lipoyl)lysine <=> Enzyme N6-(S-propyldihydrolipoyl)lysine + Thiamin diphosphate (R10997, EC 1.2.4.4). Catalysed by 2-oxoisovalerate dehydrogenase E1 component: bfmBAB.
- Enzyme N6-(dihydrolipoyl)lysine => Enzyme N6-(lipoyl)lysine. Enzyme N6-(dihydrolipoyl)lysine + NAD+ <=> Enzyme N6-(lipoyl)lysine + NADH + H+ (R07618, EC 1.8.1.4). Catalysed by dihydrolipoyl dehydrogenase: lpdA (SNE_A01990), dld1 (SNE_A11100).
- Propanoate <=> Propanoyl phosphate. ATP + Propanoate <=> ADP + Propanoyl phosphate (R01353, EC 2.7.2.1). Catalysed by acetate kinase: ackA (SNE_A16930).
- Acetyl-CoA => Malonyl-CoA. ATP + Acetyl-CoA + HCO3- <=> ADP + Orthophosphate + Malonyl-CoA (R00742, EC 6.4.1.2). Catalysed by acetyl-CoA carboxylase, biotin carboxylase subunit: accC1 (SNE_A17430); acetyl-CoA carboxylase carboxyl transferase subunit alpha: accA (SNE_A08010); acetyl-CoA carboxylase carboxyl transferase subunit beta: accD (SNE_A04380); acetyl-CoA carboxylase biotin carboxyl carrier protein: accB (SNE_A17440).
- Succinate <=> Succinyl-CoA. ATP + Succinate + CoA <=> ADP + Orthophosphate + Succinyl-CoA (R00405, EC 6.2.1.5). Catalysed by succinyl-CoA synthetase alpha subunit: sucD (SNE_A16800); succinyl-CoA synthetase beta subunit: sucC (SNE_A16810).

Name of this pathway: Propanoate metabolism - Simkania negevensis
KEGG pathway sng00640
Class: Metabolism > Carbohydrate metabolism
